# Valine, leucine and isoleucine degradation - Agromyces larvae
KEGG pathway alav00280
Organism: Agromyces larvae (Prokaryotes > Bacteria > Actinomycetota > Agromyces)
Derived from the reference map by orthology, which does not show that the pathway is active here.
Class: Metabolism > Amino acid metabolism

[Leucine degradation, leucine => acetoacetate + acetyl-CoA (module M00036, partly present)]
(1) L-Leucine <=> 4-Methyl-2-oxopentanoate. L-Leucine + 2-Oxoglutarate <=> 4-Methyl-2-oxopentanoate + L-Glutamate (R01090, EC 2.6.1.42). Catalysed by branched-chain amino acid aminotransferase: MTO99_06675.
(2) 4-Methyl-2-oxopentanoate + Enzyme N6-(lipoyl)lysine => [Dihydrolipoyllysine-residue (2-methylpropanoyl)transferase] S-(3-methylbutanoyl)dihydrolipoyllysine. 4-Methyl-2-oxopentanoate + Thiamin diphosphate <=> 3-Methyl-1-hydroxybutyl-ThPP + CO2 (R07601, EC 1.2.4.4). Catalysed by 2-oxoisovalerate dehydrogenase E1 component subunit alpha: pdhA (MTO99_02720), MTO99_14275; 2-oxoisovalerate dehydrogenase E1 component subunit beta: MTO99_02725, MTO99_14270. Then: 3-Methyl-1-hydroxybutyl-ThPP + Enzyme N6-(lipoyl)lysine <=> [Dihydrolipoyllysine-residue (2-methylpropanoyl)transferase] S-(3-methylbutanoyl)dihydrolipoyllysine + Thiamin diphosphate (R07602, EC 1.2.4.4). Catalysed by 2-oxoisovalerate dehydrogenase E1 component subunit alpha: pdhA, MTO99_14275; 2-oxoisovalerate dehydrogenase E1 component subunit beta: MTO99_02725, MTO99_14270.
(3) [Dihydrolipoyllysine-residue (2-methylpropanoyl)transferase] S-(3-methylbutanoyl)dihydrolipoyllysine => 3-Methylbutanoyl-CoA + Enzyme N6-(dihydrolipoyl)lysine. 3-Methylbutanoyl-CoA + Enzyme N6-(dihydrolipoyl)lysine <=> CoA + [Dihydrolipoyllysine-residue (2-methylpropanoyl)transferase] S-(3-methylbutanoyl)dihydrolipoyllysine (R04097, EC 2.3.1.168). Catalysed by 2-oxoisovalerate dehydrogenase E2 component (dihydrolipoyl transacylase): MTO99_02730, MTO99_14265.
(4) Enzyme N6-(dihydrolipoyl)lysine => Enzyme N6-(lipoyl)lysine. Enzyme N6-(dihydrolipoyl)lysine + NAD+ <=> Enzyme N6-(lipoyl)lysine + NADH + H+ (R07618, EC 1.8.1.4). Catalysed by dihydrolipoyl dehydrogenase: lpdA (MTO99_04415), lpdA (MTO99_12895).
(5) From the product of step 3: 3-Methylbutanoyl-CoA => 3-Methylcrotonyl-CoA. 3-Methylbutanoyl-CoA + FAD <=> 3-Methylcrotonyl-CoA + FADH2 (R04095, EC 1.3.8.7). Catalysed by acyl-CoA dehydrogenase: MTO99_11250, MTO99_11625, MTO99_12810.
(6) 3-Methylcrotonyl-CoA => 3-Methylglutaconyl-CoA. ATP + 3-Methylcrotonyl-CoA + HCO3- <=> ADP + Orthophosphate + 3-Methylglutaconyl-CoA (R04138, EC 6.4.1.4). Catalysed by 3-methylcrotonyl-CoA carboxylase alpha subunit: MTO99_02750; 3-methylcrotonyl-CoA carboxylase beta subunit: MTO99_02745.
(7) 3-Methylglutaconyl-CoA <=> (S)-3-Hydroxy-3-methylglutaryl-CoA. Reaction R02085. No gene is listed for this step.
(8) (S)-3-Hydroxy-3-methylglutaryl-CoA => Acetoacetate. Reaction R01360. No gene is listed for this step.

[Further reactions]
Propanoyl-CoA => (S)-Methylmalonyl-CoA. ATP + Propanoyl-CoA + HCO3- <=> ADP + Orthophosphate + (S)-Methylmalonyl-CoA (R01859, EC 6.4.1.3). Catalysed by acetyl-CoA/propionyl-CoA/long-chain acyl-CoA carboxylase, biotin carboxylase, biotin carboxyl carrier protein: MTO99_01330; propionyl-CoA/long-chain acyl-CoA carboxylase carboxyl transferase subunit: MTO99_01370.
L-Leucine <=> 4-Methyl-2-oxopentanoate. L-Leucine + H2O + NAD+ <=> 4-Methyl-2-oxopentanoate + Ammonia + NADH + H+ (R01088, EC 1.4.1.9). Catalysed by leucine dehydrogenase: MTO99_10050.
3-Methyl-2-oxobutanoic acid + Thiamin diphosphate => 2-Methyl-1-hydroxypropyl-ThPP. 3-Methyl-2-oxobutanoic acid + Thiamin diphosphate <=> 2-Methyl-1-hydroxypropyl-ThPP + CO2 (R07599, EC 1.2.4.4). Catalysed by 2-oxoisovalerate dehydrogenase E1 component subunit alpha: pdhA, MTO99_14275; 2-oxoisovalerate dehydrogenase E1 component subunit beta: MTO99_02725, MTO99_14270.
2-Methyl-1-hydroxypropyl-ThPP + Enzyme N6-(lipoyl)lysine <=> [Dihydrolipoyllysine-residue (2-methylpropanoyl)transferase] S-(2-methylpropanoyl)dihydrolipoyllysine + Thiamin diphosphate (R07600, EC 1.2.4.4). Catalysed by 2-oxoisovalerate dehydrogenase E1 component subunit alpha: pdhA, MTO99_14275; 2-oxoisovalerate dehydrogenase E1 component subunit beta: MTO99_02725, MTO99_14270.
(S)-3-Methyl-2-oxopentanoic acid + Thiamin diphosphate => 2-Methyl-1-hydroxybutyl-ThPP. (S)-3-Methyl-2-oxopentanoic acid + Thiamin diphosphate <=> 2-Methyl-1-hydroxybutyl-ThPP + CO2 (R07603, EC 1.2.4.4). Catalysed by 2-oxoisovalerate dehydrogenase E1 component subunit alpha: pdhA, MTO99_14275; 2-oxoisovalerate dehydrogenase E1 component subunit beta: MTO99_02725, MTO99_14270.
Enzyme N6-(lipoyl)lysine + 2-Methyl-1-hydroxybutyl-ThPP => [Dihydrolipoyllysine-residue (2-methylpropanoyl)transferase] S-(2-methylbutanoyl)dihydrolipoyllysine + Thiamin diphosphate. 2-Methyl-1-hydroxybutyl-ThPP + Enzyme N6-(lipoyl)lysine <=> [Dihydrolipoyllysine-residue (2-methylpropanoyl)transferase] S-(2-methylbutanoyl)dihydrolipoyllysine + Thiamin diphosphate (R07604, EC 1.2.4.4). Catalysed by 2-oxoisovalerate dehydrogenase E1 component subunit alpha: pdhA, MTO99_14275; 2-oxoisovalerate dehydrogenase E1 component subunit beta: MTO99_02725, MTO99_14270.
[Dihydrolipoyllysine-residue (2-methylpropanoyl)transferase] S-(2-methylbutanoyl)dihydrolipoyllysine => (S)-2-Methylbutanoyl-CoA + Enzyme N6-(dihydrolipoyl)lysine. (S)-2-Methylbutanoyl-CoA + Enzyme N6-(dihydrolipoyl)lysine <=> CoA + [Dihydrolipoyllysine-residue (2-methylpropanoyl)transferase] S-(2-methylbutanoyl)dihydrolipoyllysine (R03174, EC 2.3.1.168). Catalysed by 2-oxoisovalerate dehydrogenase E2 component (dihydrolipoyl transacylase): MTO99_02730, MTO99_14265.
(S)-2-Methylbutanoyl-CoA => 2-Methylbut-2-enoyl-CoA. (S)-2-Methylbutanoyl-CoA + Acceptor <=> 2-Methylbut-2-enoyl-CoA + Reduced acceptor (R03172, EC 1.3.8.5, 1.3.8.7). Catalysed by acyl-CoA dehydrogenase: MTO99_11250, MTO99_11625, MTO99_12810; short-chain 2-methylacyl-CoA dehydrogenase: MTO99_02755.
2-Methylbut-2-enoyl-CoA => (2S,3S)-3-Hydroxy-2-methylbutanoyl-CoA. (2S,3S)-3-Hydroxy-2-methylbutanoyl-CoA <=> 2-Methylbut-2-enoyl-CoA + H2O (R04204, EC 4.2.1.17). Catalysed by 3-hydroxyacyl-CoA dehydrogenase / enoyl-CoA hydratase / 3-hydroxybutyryl-CoA epimerase: MTO99_12790.
(2S,3S)-3-Hydroxy-2-methylbutanoyl-CoA <=> 2-Methylacetoacetyl-CoA. (2S,3S)-3-Hydroxy-2-methylbutanoyl-CoA + NAD+ <=> 2-Methylacetoacetyl-CoA + NADH + H+ (R04203, EC 1.1.1.35). Catalysed by 3-hydroxyacyl-CoA dehydrogenase / enoyl-CoA hydratase / 3-hydroxybutyryl-CoA epimerase: MTO99_12790.
2-Methylacetoacetyl-CoA => Propanoyl-CoA + Acetyl-CoA. Propanoyl-CoA + Acetyl-CoA <=> CoA + 2-Methylacetoacetyl-CoA (R00927, EC 2.3.1.16). Catalysed by acetyl-CoA acyltransferase: MTO99_01060, MTO99_05695.
Acetyl-CoA <=> Acetoacetyl-CoA. 2 Acetyl-CoA <=> CoA + Acetoacetyl-CoA (R00238, EC 2.3.1.16, 2.3.1.9). Catalysed by acetyl-CoA C-acetyltransferase: MTO99_02285, MTO99_11600, MTO99_12795; acetyl-CoA acyltransferase: MTO99_01060, MTO99_05695.
[Dihydrolipoyllysine-residue (2-methylpropanoyl)transferase] S-(2-methylpropanoyl)dihydrolipoyllysine => 2-Methylpropanoyl-CoA + Enzyme N6-(dihydrolipoyl)lysine. 2-Methylpropanoyl-CoA + Enzyme N6-(dihydrolipoyl)lysine <=> CoA + [Dihydrolipoyllysine-residue (2-methylpropanoyl)transferase] S-(2-methylpropanoyl)dihydrolipoyllysine (R02662, EC 2.3.1.168). Catalysed by 2-oxoisovalerate dehydrogenase E2 component (dihydrolipoyl transacylase): MTO99_02730, MTO99_14265.
2-Methylpropanoyl-CoA => 2-Methylprop-2-enoyl-CoA. 2-Methylpropanoyl-CoA + Acceptor <=> 2-Methylprop-2-enoyl-CoA + Reduced acceptor (R02661, EC 1.3.8.5, 1.3.8.7). Catalysed by acyl-CoA dehydrogenase: MTO99_11250, MTO99_11625, MTO99_12810; short-chain 2-methylacyl-CoA dehydrogenase: MTO99_02755.
2-Methylprop-2-enoyl-CoA => (S)-3-Hydroxyisobutyryl-CoA. 2-Methylprop-2-enoyl-CoA + H2O <=> (S)-3-Hydroxyisobutyryl-CoA (R04224, EC 4.2.1.17). Catalysed by 3-hydroxyacyl-CoA dehydrogenase / enoyl-CoA hydratase / 3-hydroxybutyryl-CoA epimerase: MTO99_12790.
(S)-3-Hydroxyisobutyrate <=> (S)-Methylmalonate semialdehyde. (S)-3-Hydroxyisobutyrate + NAD+ <=> (S)-Methylmalonate semialdehyde + NADH + H+ (R05066, EC 1.1.1.31). Catalysed by 3-hydroxyisobutyrate dehydrogenase: MTO99_15185.
(S)-Methylmalonate semialdehyde => Methylmalonate. (S)-Methylmalonate semialdehyde + NAD+ + H2O <=> Methylmalonate + NADH + H+ (R03869, EC 1.2.1.3). Catalysed by aldehyde dehydrogenase (NAD+): MTO99_02390.
3-Methylcrotonyl-CoA <=> 3-Hydroxyisovaleryl-CoA. 3-Hydroxyisovaleryl-CoA <=> 3-Methylcrotonyl-CoA + H2O (R04137, EC 4.2.1.17). Catalysed by 3-hydroxyacyl-CoA dehydrogenase / enoyl-CoA hydratase / 3-hydroxybutyryl-CoA epimerase: MTO99_12790.
Acetoacetate <=> Acetoacetyl-CoA. Succinyl-CoA + Acetoacetate <=> Succinate + Acetoacetyl-CoA (R00410, EC 2.8.3.5). Catalysed by 3-oxoacid CoA-transferase subunit A: MTO99_02290; 3-oxoacid CoA-transferase subunit B: MTO99_02295.
L-Valine <=> 3-Methyl-2-oxobutanoic acid. L-Valine + 2-Oxoglutarate <=> 3-Methyl-2-oxobutanoic acid + L-Glutamate (R01214, EC 2.6.1.42). Catalysed by branched-chain amino acid aminotransferase: MTO99_06675.
L-Valine <=> 3-Methyl-2-oxobutanoic acid. L-Valine + H2O + NAD+ <=> 3-Methyl-2-oxobutanoic acid + Ammonia + NADH + H+ (R01434, EC 1.4.1.9). Catalysed by leucine dehydrogenase: MTO99_10050.
2-Methyl-3-oxopropanoate => Propanoyl-CoA. 2-Methyl-3-oxopropanoate + CoA + NAD+ <=> Propanoyl-CoA + CO2 + NADH + H+ (R00922, EC 1.2.1.27). Catalysed by malonate-semialdehyde dehydrogenase (acetylating) / methylmalonate-semialdehyde dehydrogenase: MTO99_13225.
L-Isoleucine <=> (S)-3-Methyl-2-oxopentanoic acid. L-Isoleucine + 2-Oxoglutarate <=> (S)-3-Methyl-2-oxopentanoic acid + L-Glutamate (R02199, EC 2.6.1.42). Catalysed by branched-chain amino acid aminotransferase: MTO99_06675.
L-3-Aminoisobutanoate <=> (S)-Methylmalonate semialdehyde. L-3-Aminoisobutanoate + 2-Oxoglutarate <=> (S)-Methylmalonate semialdehyde + L-Glutamate (R04188, EC 2.6.1.22). Catalysed by 4-aminobutyrate aminotransferase / (S)-3-amino-2-methylpropionate transaminase / 5-aminovalerate transaminase: gabT (MTO99_02230), gabT (MTO99_17215).
